Organism: Actinidia chinensis
Source: MapMan bin assignment (PLAZA 5.0)

Genes assigned to this bin (4):
Actinidia07248, Actinidia24215, Actinidia35464, Actinidia37081

MapMan bin: Cellular respiration > oxidative phosphorylation > cytochrome c reductase complex > component QCR9
Identifier: 2.4.3.8
Parent bin: Cellular respiration > oxidative phosphorylation > cytochrome c reductase complex
